Chorismate biosynthesis in Lophiostoma macrostomum CBS 122681

Class: Metabolic intermediate biosynthesis. Proteins placed by automatic annotation (unreviewed entries).

Sub-pathway: chorismate from D-erythrose 4-phosphate and phosphoenolpyruvate
Step 1 of 7: 3-deoxy-7-phosphoheptulonate synthase (EC 2.5.1.54). Genes: K491DRAFT_259506 (A0A6A6TH50)
  D-erythrose 4-phosphate + phosphoenolpyruvate + H2O = 7-phospho-2-dehydro-3-deoxy-D-arabino-heptonate + phosphate [RHEA:14717]
Step 6 of 7: 3-phosphoshikimate 1-carboxyvinyltransferase (EC 2.5.1.19); 3-dehydroquinate synthase (EC 4.2.3.4); 3-dehydroquinate dehydratase (EC 4.2.1.10); shikimate dehydrogenase (NADP(+)) (EC 1.1.1.25); shikimate kinase (EC 2.7.1.71). Genes: K491DRAFT_781124 (A0A6A6T0K4)
  3-phosphoshikimate + phosphoenolpyruvate = 5-O-(1-carboxyvinyl)-3-phosphoshikimate + phosphate [RHEA:21256]
  7-phospho-2-dehydro-3-deoxy-D-arabino-heptonate = 3-dehydroquinate + phosphate [RHEA:21968]
  3-dehydroquinate = 3-dehydroshikimate + H2O [RHEA:21096]
  shikimate + NADP(+) = 3-dehydroshikimate + NADPH + H(+) [RHEA:17737]
  shikimate + ATP = 3-phosphoshikimate + ADP + H(+) [RHEA:13121]
Step 7 of 7: chorismate synthase (EC 4.2.3.5). Genes: K491DRAFT_609949 (A0A6A6SQ84)
  5-O-(1-carboxyvinyl)-3-phosphoshikimate = chorismate + phosphate [RHEA:21020]
